Organism: Thalassovita gelatinovora. Proteins placed by automatic annotation (unreviewed entries).

Sub-pathway: L-ectoine from L-aspartate 4-semialdehyde
Step 1 of 3: diaminobutyrate--2-oxoglutarate transaminase (EC 2.6.1.76). Genes: ectB (TG4357_02693, A0A0P1FFG5)
  L-2,4-diaminobutanoate + 2-oxoglutarate = L-aspartate 4-semialdehyde + L-glutamate [RHEA:11160]
Step 2 of 3: diaminobutyrate acetyltransferase (EC 2.3.1.178). Genes: ectA (TG4357_02692, A0A0P1FZK0)
  L-2,4-diaminobutanoate + acetyl-CoA = (2S)-4-acetamido-2-aminobutanoate + CoA + H(+) [RHEA:16901]
Step 3 of 3: ectoine synthase (EC 4.2.1.108). Genes: ectC (TG4357_02694, A0A0P1G1Z9)
  (2S)-4-acetamido-2-aminobutanoate = L-ectoine + H2O [RHEA:17281]

Pathway: ectoine biosynthesis (amine and polyamine biosynthesis) in Thalassovita gelatinovora.
